# Chromatin organisation > nucleosome remodeling > SWI/SNF chromatin remodeling complexes > core modules > component SWI3

Organism: Selaginella moellendorffii
Source: MapMan bin assignment (PLAZA 5.0)

Genes assigned to this bin (2):
- SMO118G0479
- SMO144G0098

Identifier: 12.4.1.1.2
Parent bin: Chromatin organisation > nucleosome remodeling > SWI/SNF chromatin remodeling complexes > core modules
